Achromobacter xylosoxidans GN050

Carbohydrate-active enzymes of this genome, by CAZy family (locus or protein name [GenBank protein]).
Taxonomy ID: 85698
Lineage: cellular organisms; Bacteria; Pseudomonadati; Pseudomonadota; Betaproteobacteria; Burkholderiales; Alcaligenaceae; Achromobacter
Glycoside Hydrolases (GH) in 23 proteins; GlycosylTransferases (GT) in 51 proteins; Polysaccharide Lyases (PL) in 1 proteins; Carbohydrate Esterases (CE) in 3 proteins; Carbohydrate-Binding Modules (CBM) in 6 proteins

GH3
  HPS44_06265 (NagZ) [QKI69259.1]
GH13
  HPS44_04180 [QKI73545.1]
  HPS44_04200 (TreZ) [QKI68893.1]
  HPS44_04210 (TreY) [QKI68895.1]
  HPS44_04185 (TreS) [QKI68890.1]
GH15
  HPS44_05790 [QKI69173.1]
GH23
  HPS44_16575 [QKI71139.1]
  HPS44_12240 [QKI70339.1]
  HPS44_07675 [QKI69514.1]
GH23+CBM50+CBM50
  HPS44_17320 [QKI71275.1]
GH31
  HPS44_17925 [QKI71378.1]
GH73
  HPS44_25425 (FlgJ) [QKI72740.1]
GH77
  HPS44_04205 (MalQ) [QKI68894.1]
GH102
  HPS44_15385 [QKI70917.1]
GH103
  HPS44_03025 [QKI68688.1]
  HPS44_21195 (MltB) [QKI71979.1]
  HPS44_21005 [QKI71944.1]
GHnc
  HPS44_06820 [QKI69357.1]
  HPS44_11890 [QKI70273.1]
  HPS44_25825 (MltG) [QKI72813.1]
GT2
  HPS44_18635 [QKI71510.1]
  HPS44_04765 [QKI68988.1]
  HPS44_04105 [QKI68876.1]
  HPS44_04780 [QKI68991.1]
  HPS44_22575 [QKI72228.1]
  HPS44_04060 [QKI68867.1]
  HPS44_23800 (PgaC) [QKI72436.1]
  HPS44_14945 [QKI70837.1]
  HPS44_17390 [QKI71288.1]
  HPS44_23900 [QKI72456.1]
  HPS44_15295 [QKI70900.1]
GT4
  HPS44_09845 [QKI69903.1]
  HPS44_12565 [QKI70399.1]
  HPS44_26840 [QKI73001.1]
  HPS44_12580 [QKI73670.1]
  HPS44_22565 [QKI72226.1]
  HPS44_12290 [QKI70349.1]
  HPS44_09835 [QKI69901.1]
  HPS44_04050 [QKI73543.1]
  HPS44_23085 [QKI72317.1]
  HPS44_09825 [QKI69899.1]
  HPS44_04790 [QKI68993.1]
  HPS44_22590 [QKI72230.1]
  HPS44_12615 [QKI70407.1]
  HPS44_06900 [QKI69372.1]
  HPS44_12600 [QKI73671.1]
  HPS44_14815 [QKI70814.1]
  HPS44_04085 [QKI68872.1]
  HPS44_22580 [QKI72229.1]
  HPS44_09830 [QKI69900.1]
  HPS44_14990 [QKI70845.1]
  HPS44_04775 [QKI68990.1]
GT5
  HPS44_04175 (GlgA) [QKI68889.1]
GT9
  HPS44_04055 [QKI68866.1]
  HPS44_22605 [QKI72232.1]
  HPS44_12545 (WaaC) [QKI73669.1]
GT19
  HPS44_25710 (LpxB) [QKI72792.1]
GT28
  HPS44_17790 (MurG) [QKI71355.1]
GT30
  HPS44_12540 [QKI70395.1]
GT41
  HPS44_25275 [QKI72711.1]
GT51
  HPS44_12925 [QKI70460.1]
  HPS44_23780 [QKI72432.1]
  HPS44_02460 (PbpC) [QKI68586.1]
  HPS44_16680 (MtgA) [QKI71159.1]
GT73
  HPS44_22725 [QKI72249.1]
  HPS44_14985 [QKI70844.1]
GT104
  HPS44_04525 (EarP) [QKI68951.1]
GT119
  HPS44_17785 (FtsW) [QKI71354.1]
  HPS44_11955 (RodA) [QKI70286.1]
GT121
  HPS44_19225 [QKI71616.1]
GTnc
  HPS44_21060 [QKI71954.1]
PL1
  HPS44_26870 [QKI73842.1]
CE4
  HPS44_20785 (PuuE) [QKI71905.1]
CE4+GH153
  HPS44_23805 (PgaB) [QKI72437.1]
CE11
  HPS44_17820 [QKI71361.1]
CBM48+GH13
  HPS44_04195 (GlgX) [QKI68892.1]
  HPS44_04190 (GlgB) [QKI68891.1]
CBM50
  HPS44_26380 [QKI72915.1]
  HPS44_10435 (LysM) [QKI70009.1]
  HPS44_08310 [QKI69624.1]